# RNA processing > RNA modification > mRNA polyadenylation > Cleavage Factor I (CF-Im) complex > component CPFS5/CFIm25

Organism: Glycine max
Source: MapMan bin assignment (MapMan store resource 533)

Genes assigned to this bin (4):
- LOC100791216 (cleavage factor CFIM-25-like protein)
- LOC100813510 (pre-mRNA cleavage factor Im 25 kDa subunit 1)
- glyma.10g236700
- LOC100306068 (uncharacterized LOC100306068)

Identifier: 16.2.2.4.1
Parent bin: RNA processing > RNA modification > mRNA polyadenylation > Cleavage Factor I (CF-Im) complex
